African trypanosomiasis - Rhinopithecus bieti (black snub-nosed monkey)
KEGG pathway rbb05143
Organism: Rhinopithecus bieti (black snub-nosed monkey) (Eukaryotes > Animals > Mammals > Primates)
Genes are placed on KEGG's reference pathway by orthology. The organism may not use every step.
Class: Human Diseases > Infectious disease: parasitic

## Interactions and regulation (reference wiring, genes placed by orthology)
- TNF induces expression of VCAM1, SELE and ICAM1.
- FASLG activates FAS by binding.
- TLR9 activates MYD88.
- 108525644 [HBA]/108521664 [HBB] binds 108529172 [HPR].
- THOP1 inhibits KNG1.
- IFNG induces expression of ICAM1 and IDO2/IDO1.
- F2RL1 activates GNAQ.
- GNAQ indirectly activates PLCB2 group (PLCB2, PLCB1, PLCB4, PLCB3).
- PLCB2 group indirectly activates PRKCA/PRKCB/PRKCG via Calcium cation.

## Genes
- IDO2 (108537679): indoleamine 2,3-dioxygenase 2 isoform X1 [K00463; EC 1.13.11.52]
- IDO1 (108537681): indoleamine 2,3-dioxygenase 1 [K00463; EC 1.13.11.52]
- THOP1 (108537535): thimet oligopeptidase isoform X1 [K01392; EC 3.4.24.15]
- PRKCA (108517746): protein kinase C alpha type [K02677; EC 2.7.11.13]
- TNF (108520255): tumor necrosis factor isoform X1 [K03156]
- KNG1 (108530457): kininogen-1 isoform X1 [K03898]
- F2RL1 (108513086): proteinase-activated receptor 2 [K04234]
- FASLG (108526259): tumor necrosis factor ligand superfamily member 6 [K04389]
- FAS (108526609): tumor necrosis factor receptor superfamily member 6 isoform X1 [K04390]
- IL1B (108541809): interleukin-1 beta [K04519]
- GNAQ (108542641): guanine nucleotide-binding protein G(q) subunit alpha isoform X1 [K04634]
- IFNG (108532274): LOW QUALITY PROTEIN: interferon gamma [K04687]
- MYD88 (108512239): myeloid differentiation primary response protein MyD88 isoform X1 [K04729]
- IL6 (108529326): interleukin-6 isoform X1 [K05405]
- IL12A (108514790): interleukin-12 subunit alpha isoform X1 [K05406]
- IL12B (108537933): interleukin-12 subunit beta [K05425]
- IL10 (108535116): interleukin-10 [K05443]
- IL18 (108536445): interleukin-18 isoform X1 [K05482]
- PLCB2 (108526885): 1-phosphatidylinositol 4,5-bisphosphate phosphodiesterase beta-2 isoform X1 [K05858; EC 3.1.4.11]
- PLCB1 (108527553): 1-phosphatidylinositol 4,5-bisphosphate phosphodiesterase beta-1 [K05858; EC 3.1.4.11]
- PLCB4 (108527564): 1-phosphatidylinositol 4,5-bisphosphate phosphodiesterase beta-4 isoform X1 [K05858; EC 3.1.4.11]
- PLCB3 (108542252): 1-phosphatidylinositol 4,5-bisphosphate phosphodiesterase beta-3 [K05858; EC 3.1.4.11]
- LAMA4 (108512065): laminin subunit alpha-4 isoform X1 [K06241]
- ICAM1 (108534474): intercellular adhesion molecule 1 [K06490]
- SELE (108527273): E-selectin [K06494]
- VCAM1 (108524178): vascular cell adhesion protein 1 [K06527]
- 108511997: immunoglobulin heavy chain [K06856]
- 108512001: immunoglobulin heavy chain [K06856]
- 108519975: immunoglobulin heavy chain [K06856]
- 108519976: immunoglobulin heavy chain [K06856]
- 108519983: immunoglobulin heavy chain [K06856]
- 108519992: immunoglobulin heavy chain [K06856]
- 108520828: immunoglobulin heavy chain [K06856]
- 108522153: immunoglobulin heavy chain [K06856]
- 108524775: immunoglobulin heavy chain [K06856]
- APOA1 (108536406): apolipoprotein A-I [K08757]
- TLR9 (108522342): toll-like receptor 9 isoform X1 [K10161]
- NPPA (108539363): LOW QUALITY PROTEIN: natriuretic peptides A [K12334]
- 108525644: hemoglobin subunit alpha [K13822]
- 108521664: hemoglobin subunit beta [K13823]
- 108529172: haptoglobin isoform X1 [K14477]
- PRKCB (108538857): protein kinase C beta type [K19662; EC 2.7.11.13]
- PRKCG (108529452): protein kinase C gamma type [K19663; EC 2.7.11.13]
